Leptospira borgpetersenii FMAS_PN4

Carbohydrate-active enzymes of this genome, by CAZy family (locus or protein name [GenBank protein]).
Taxonomy ID: 174
Lineage: cellular organisms; Bacteria; Pseudomonadati; Spirochaetota; Leptospiria; Leptospirales; Leptospiraceae; Leptospira
Glycoside Hydrolases (GH) in 13 proteins; GlycosylTransferases (GT) in 51 proteins; Carbohydrate Esterases (CE) in 1 proteins; Carbohydrate-Binding Modules (CBM) in 6 proteins

GH3 (1): FH599_09730 [QVK53242.1]
GH5 (1): FH599_15890 [QVK55979.1]
GH13 (1): FH599_05035 [QVK55108.1]
GH18 (2): FH599_07715 [QVK52876.1]; FH599_11305 [QVK53507.1]
GH23 (3): FH599_11675 [QVK53567.1]; FH599_15730 [QVK55951.1]; FH599_04650 [QVK55042.1]
GH36 (1): FH599_03875 [QVK54908.1]
GH42 (1): FH599_00145 [QVK54259.1]
GH171 (2): FH599_08730 [QVK53063.1]; FH599_11330 [QVK53511.1]
GHnc (1): FH599_15045 [QVK54157.1]
GT2 (19): FH599_06375 [QVK55338.1]; FH599_12305 [QVK53680.1]; FH599_08530 [QVK53025.1]; FH599_12295 [QVK55743.1]; FH599_06380 [QVK55339.1]; FH599_08865 [QVK55697.1]; FH599_10525 [QVK53374.1]; FH599_03550 [QVK54853.1]; FH599_06415 [QVK55346.1]; FH599_01860 [QVK54561.1]; FH599_06080 [QVK55282.1]; FH599_05275 [QVK55147.1]; FH599_06420 [QVK55347.1]; FH599_06385 [QVK55340.1]; FH599_03600 [QVK54863.1]; FH599_06280 [QVK55319.1]; FH599_08985 [QVK53107.1]; FH599_06410 [QVK55345.1]; FH599_03785 [QVK54892.1]
GT4 (11): FH599_13150 [QVK53822.1]; FH599_06330 [QVK55329.1]; FH599_06310 [QVK55325.1]; FH599_08180 [QVK52958.1]; FH599_00845 [QVK54377.1]; FH599_00840 [QVK54376.1]; FH599_15105 [QVK54168.1]; FH599_07450 [QVK55533.1]; FH599_01715 [QVK54533.1]; FH599_16225 [QVK55795.1]; FH599_00835 [QVK54375.1]
GT9 (2): FH599_08170 [QVK52956.1]; FH599_05335 [QVK55158.1]
GT19 (1): FH599_03895 (LpxB) [QVK54911.1]
GT26 (1): FH599_08885 [QVK53088.1]
GT28 (1): FH599_02395 [QVK54653.1]
GT30 (2): FH599_05105 [QVK55120.1]; FH599_05095 (fragment) [QVK55118.1]
GT51 (6): FH599_01225 [QVK54447.1]; FH599_01455 [QVK54489.1]; FH599_04765 [QVK55058.1]; FH599_13690 [QVK53921.1]; FH599_08105 (PbpC) [QVK52944.1]; FH599_13395 [QVK53866.1]
GT89 (2): FH599_02375 [QVK54649.1]; FH599_08925 [QVK53096.1]
GT119 (2): FH599_05600 (RodA) [QVK55205.1]; FH599_02400 [QVK54654.1]
GT121 (2): FH599_08175 [QVK52957.1]; FH599_08535 [QVK53026.1]
GTnc (2): FH599_06360 [QVK55335.1]; FH599_16220 [QVK56049.1]
CE11 (1): FH599_07480 [QVK55539.1]
CBM50 (4): FH599_11195 [QVK53491.1]; FH599_14550 [QVK54065.1]; FH599_07185 [QVK55485.1]; FH599_01945 [QVK54574.1]
CBM50+CBM50 (1): FH599_01465 [QVK54491.1]
CBMnc (1): FH599_06840 [QVK55419.1]